Cmtm7
Organism: Mus musculus (translated from human by orthology)
Identifier: Q9ESD6
Protein name: CKLF-like MARVEL transmembrane domain-containing protein 7

Regulation collected from pathway and interaction resources:
- Ar (Androgen receptor) regulates transcription of Cmtm7 [HTRIdb; PMID 20610535]
- Binding partners, no direction known: Tmem174 [HuRI, IntAct; PMID 32296183]